# Polyketide sugar unit biosynthesis - Corynebacterium minutissimum
KEGG pathway cmin00523
Organism: Corynebacterium minutissimum (Prokaryotes > Bacteria > Actinomycetota > Corynebacterium)
Derived from the reference map by orthology, which does not show that the pathway is active here.
Class: Metabolism > Metabolism of terpenoids and polyketides

dTDP-L-Rha biosynthesis, Glc-1P => dTDP-L-Rha (module M00793, complete in this genome)
1) D-Glucose 1-phosphate => dTDP-glucose. dTTP + D-Glucose 1-phosphate <=> Diphosphate + dTDP-glucose (R02328, EC 2.7.7.24). Catalysed by glucose-1-phosphate thymidylyltransferase: rmlA (NCTC10288_02279).
2) dTDP-glucose => dTDP-4-oxo-6-deoxy-D-glucose. dTDP-glucose <=> dTDP-4-oxo-6-deoxy-D-glucose + H2O (R06513, EC 4.2.1.46). Catalysed by dTDP-glucose 4,6-dehydratase: rmlB (NCTC10288_02277).
3) dTDP-4-oxo-6-deoxy-D-glucose <=> dTDP-4-dehydro-beta-L-rhamnose (R06514, EC 5.1.3.13). Catalysed by dTDP-4-dehydrorhamnose 3,5-epimerase/reductase: rmlD (NCTC10288_02278).
4) dTDP-4-dehydro-beta-L-rhamnose => dTDP-L-rhamnose. dTDP-L-rhamnose + NADP+ <=> dTDP-4-dehydro-beta-L-rhamnose + NADPH + H+ (R02777, EC 1.1.1.133). Catalysed by dTDP-4-dehydrorhamnose 3,5-epimerase/reductase: rmlD.

Modules complete in this genome
* dTDP-L-Rha biosynthesis, Glc-1P => dTDP-L-Rha (M00793)
